1,6-anhydro-N-acetylmuramate degradation in Actinobacillus delphinicola

Class: Amino-sugar metabolism. Proteins placed by automatic annotation (unreviewed entries).

Member: anhydro-N-acetylmuramic acid kinase (EC 2.7.1.170). Genes: anmK (NCTC12871_00808, A0A448TTY4)
  1,6-anhydro-N-acetyl-beta-muramate + ATP + H2O = N-acetyl-D-muramate 6-phosphate + ADP + H(+) [RHEA:24952]
Member: N-acetylmuramic acid 6-phosphate etherase (EC 4.2.1.126). Genes: murQ (NCTC12871_00807, A0A448TTL8)
  N-acetyl-D-muramate 6-phosphate + H2O = N-acetyl-D-glucosamine 6-phosphate + (R)-lactate [RHEA:26410]
